One subsystem of EMBL GEMs Nautella italica CECT 7645, a genome-scale metabolic model of Nautella italica CECT 7645: 7 reactions and 5 genes.
The model file names no subsystems; reactions are grouped by the subsystem or pathway that their identifiers have in BiGG, VMH, KEGG or MetaCyc, so a group may be only a fragment of its pathway.

reaction | equation | compartment | EC | gene rule | PMID
Acyl Carrier Protein Synthase | CoA + H2O -> 2 H+ + Pantetheine 4'-phosphate + Adenosine 3',5'-bisphosphate | cytosol | 3.6.1.- | WP_008559260.1 | -
Hydroxymethylpyrimidine kinase (CTP) | 4-Amino-5-hydroxymethyl-2-methylpyrimidine + CTP -> 4-Amino-2-methyl-5-phosphomethylpyrimidine + CDP + H+ | cytosol | - | WP_050686179.1 | -
Hydroxymethylpyrimidine kinase (UTP) | 4-Amino-5-hydroxymethyl-2-methylpyrimidine + UTP -> 4-Amino-2-methyl-5-phosphomethylpyrimidine + H+ + UDP | cytosol | - | WP_050686179.1 | -
Hydroxymethylpyrimidine kinase (GTP) | 4-Amino-5-hydroxymethyl-2-methylpyrimidine + GTP -> 4-Amino-2-methyl-5-phosphomethylpyrimidine + GDP + H+ | cytosol | - | WP_050686179.1 | -
Phosphopantothenate-cysteine ligase | D-4'-Phosphopantothenate + CTP + L-Cysteine -> N-((R)-4-Phosphopantothenoyl)-L-cysteine + CDP + H+ + Phosphate | cytosol | 6.3.2.5 | WP_008560877.1 | -
Oxygen Independent coproporphyrinogen-III oxidase | 2 S-Adenosyl-L-methionine + Coproporphyrinogen III + 2 NADPH + 2 Ferredoxin (oxidized form 4:2) -> 2 CO2 + 2 5'-Deoxyadenosine + 2 H+ + 2 L-Methionine + 2 NADP+ + Protoporphyrinogen IX + 2 Ferredoxin (reduced form 4:2) | cytosol | - | WP_050687336.1 | -
2C-methyl-D-erythritol 2,4 cyclodiphosphate dehydratase | 2-C-methyl-D-erythritol 2,4-cyclodiphosphate + H+ + Ferredoxin (reduced form 4:2) -> 1-hydroxy-2-methyl-2-(E)-butenyl 4-diphosphate + H2O + Ferredoxin (oxidized form 4:2) | cytosol | - | ispG [WP_008561725_1] | -

Subsystem: Vitamins and Cofactor Biosynthesis